PpGpp biosynthesis in Salipaludibacillus neizhouensis

Class: Purine metabolism. Proteins placed by automatic annotation (unreviewed entries).

Sub-pathway: ppGpp from GTP
Step 1 of 2: GTP diphosphokinase (EC 2.7.6.5). Genes: CR203_00520 (A0A3A9KDF5)
  GTP + ATP = guanosine 3'-diphosphate 5'-triphosphate + AMP [RHEA:22088]

Not placed at a step:
Other members. Genes: CR203_16105 (A0A3A9K9U0), CR203_10275 (A0A3A9KDK1)
